Pathway: Nicotinate and nicotinamide metabolism - Pseudomonas savastanoi pv. phaseolicola 1448A
KEGG pathway psp00760
Organism: Pseudomonas savastanoi pv. phaseolicola 1448A (Prokaryotes > Bacteria > other Gammaproteobacteria > Pseudomonas)
Derived from the reference map by orthology, which does not show that the pathway is active here.
Class: Metabolism > Metabolism of cofactors and vitamins

NAD biosynthesis, aspartate => quinolinate => NAD (module M00115, complete in this genome):
1. L-Aspartate => Iminoaspartate. L-Aspartate + Oxygen <=> Iminoaspartate + Hydrogen peroxide (R00481, EC 1.4.3.16). Catalysed by L-aspartate oxidase: nadB (PSPPH_3956).
2. Iminoaspartate => Quinolinate. Quinolinate + 2 H2O + Orthophosphate <=> Iminoaspartate + Glycerone phosphate (R04292, EC 2.5.1.72). Catalysed by quinolinate synthase: nadA (PSPPH_1531).
3. Quinolinate => Nicotinate D-ribonucleotide. Nicotinate D-ribonucleotide + Diphosphate + CO2 <=> Quinolinate + 5-Phospho-alpha-D-ribose 1-diphosphate (R03348, EC 2.4.2.19). Catalysed by nicotinate-nucleotide pyrophosphorylase (carboxylating): nadC (PSPPH_0841).
4. Nicotinate D-ribonucleotide <=> Deamino-NAD+. ATP + Nicotinate D-ribonucleotide <=> Diphosphate + Deamino-NAD+ (R03005, EC 2.7.7.18). Catalysed by nicotinate-nucleotide adenylyltransferase: nadD (PSPPH_4410).
5. Deamino-NAD+ => NAD+. ATP + Deamino-NAD+ + Ammonia <=> AMP + Diphosphate + NAD+ (R00189, EC 6.3.1.5). Catalysed by NAD+ synthase: nadE (PSPPH_0587).

Further reactions:
  Succinate semialdehyde => Succinate. Succinate semialdehyde + NAD+ + H2O <=> Succinate + NADH + H+ (R00713, EC 1.2.1.16, 1.2.1.24). Catalysed by succinate-semialdehyde dehydrogenase / glutarate-semialdehyde dehydrogenase: gabD1 (PSPPH_0096), gabD2 (PSPPH_2572); succinate-semialdehyde dehydrogenase: PSPPH_2552.
  Succinate semialdehyde => Succinate. Succinate semialdehyde + NADP+ + H2O <=> Succinate + NADPH + H+ (R00714, EC 1.2.1.16, 1.2.1.79). Catalysed by succinate-semialdehyde dehydrogenase / glutarate-semialdehyde dehydrogenase: gabD1, gabD2; succinate-semialdehyde dehydrogenase: PSPPH_2552.
  Nicotinate D-ribonucleotide <=> Nicotinate. Nicotinate D-ribonucleotide + Diphosphate + ADP + Orthophosphate <=> Nicotinate + 5-Phospho-alpha-D-ribose 1-diphosphate + ATP + H2O + H+ (R01724, EC 6.3.4.21). Catalysed by nicotinate phosphoribosyltransferase: pncB (PSPPH_0588).
  Nicotinate D-ribonucleotide => Nicotinate D-ribonucleoside. Nicotinate D-ribonucleotide + H2O <=> Nicotinate D-ribonucleoside + Orthophosphate (R03346, EC 3.1.3.5). Catalysed by 5'-nucleotidase: PSPPH_2046; 5'/3'-nucleotidase: surE (PSPPH_3812).
  Deamino-NAD+ => Nicotinate D-ribonucleotide. Deamino-NAD+ + H2O <=> AMP + Nicotinate D-ribonucleotide (R03004, EC 3.6.1.22, 3.6.1.9). Catalysed by NAD+ diphosphatase: PSPPH_2609; nucleoside triphosphate diphosphatase: mazG (PSPPH_3715).
  NAD+ => Nicotinamide. NAD+ + H2O <=> Nicotinamide + ADP-ribose (R00102, EC 3.2.2.5). Catalysed by NAD(P)(+) glycohydrolase toxin Tse6: PSPPH_2282, PSPPH_2819, PSPPH_5068.
  Nicotinamide => Nicotinate. Nicotinamide + H2O <=> Nicotinate + Ammonia (R01268, EC 3.5.1.19). Catalysed by nicotinamidase/pyrazinamidase: pncA (PSPPH_3038).
  NAD+ => Nicotinamide D-ribonucleotide. NAD+ + H2O <=> AMP + Nicotinamide D-ribonucleotide (R00103, EC 3.6.1.22, 3.6.1.9). Catalysed by NAD+ diphosphatase: PSPPH_2609; nucleoside triphosphate diphosphatase: mazG.
  Nicotinamide D-ribonucleotide <=> NAD+. ATP + Nicotinamide D-ribonucleotide <=> Diphosphate + NAD+ (R00137, EC 2.7.7.18). Catalysed by nicotinate-nucleotide adenylyltransferase: nadD.
  NAD+ => NADP+. ATP + NAD+ <=> ADP + NADP+ (R00104, EC 2.7.1.23). Catalysed by NAD+ kinase: ppnK (PSPPH_3600).
  NAD+ <=> NADP+. NADPH + NAD+ <=> NADP+ + NADH (R00112, EC 1.6.1.1). Catalysed by NAD(P) transhydrogenase: sthA (PSPPH_1856).
  NAD+ => Nicotinamide. NAD+ + Histone N6-acetyl-L-lysine + H2O <=> Nicotinamide + Histone-L-lysine + O-Acetyl-ADP-ribose + H+ (R10633, EC 2.3.1.286). Catalysed by NAD-dependent protein deacetylase/lipoamidase: PSPPH_3706, PSPPH_4322.
  NAD+ => Nicotinamide. NAD+ + Protein N6-acetyl-L-lysine + H2O <=> Nicotinamide + Protein lysine + O-Acetyl-ADP-ribose + H+ (R10634, EC 2.3.1.286). Catalysed by NAD-dependent protein deacetylase/lipoamidase: PSPPH_3706, PSPPH_4322.
  NAD+ <=> NADP+. NADPH + NAD+ + H+ <=> NADP+ + NADH + H+ (R13176, EC 7.1.1.1). Catalysed by proton-translocating NAD(P)+ transhydrogenase subunit alpha: pntAA (PSPPH_5098), pntAB (PSPPH_5099); proton-translocating NAD(P)+ transhydrogenase subunit beta: pntB (PSPPH_5100).
  Nicotinamide D-ribonucleotide => Nicotinate D-ribonucleotide. Nicotinamide D-ribonucleotide + H2O <=> Nicotinate D-ribonucleotide + Ammonia (R02322, EC 3.5.1.42). Catalysed by nicotinamide-nucleotide amidase: PSPPH_3806.
  Nicotinamide D-ribonucleotide => Nicotinamide-beta-riboside. Nicotinamide D-ribonucleotide + H2O <=> Nicotinamide-beta-riboside + Orthophosphate (R02323, EC 3.1.3.5). Catalysed by 5'-nucleotidase: PSPPH_2046; 5'/3'-nucleotidase: surE.

Modules complete in this genome:
  NAD biosynthesis, aspartate => quinolinate => NAD (M00115)
